Organism: Gossypium raimondii
Source: PlantRegMap
Method: promoter scan with the factor's binding motif, no further support

Genes with the motif in their promoter (1557):
Gorai.012G083300, Gorai.012G066000, Gorai.001G005600, Gorai.006G167900, Gorai.010G107500, Gorai.004G083000, Gorai.003G108100, Gorai.009G091600, Gorai.002G135000, Gorai.010G026900, Gorai.002G226600, Gorai.012G084100, Gorai.005G071600, Gorai.006G218100, Gorai.009G129800, Gorai.009G162400, Gorai.001G151700, Gorai.001G178700, Gorai.008G164300, Gorai.008G210200, Gorai.013G188900, Gorai.007G340000, Gorai.004G236500, Gorai.009G070200, Gorai.007G078000,
Gorai.011G092000, Gorai.010G253900, Gorai.006G039600, Gorai.004G292100, Gorai.003G033900, Gorai.002G072600, Gorai.001G234300, Gorai.001G200700, Gorai.004G223500, Gorai.005G033300, Gorai.001G103800, Gorai.010G177900, Gorai.001G035800, Gorai.008G178300, Gorai.005G227800, Gorai.009G271100, Gorai.007G354900, Gorai.007G291300, Gorai.007G002300, Gorai.009G282100, Gorai.010G105800, Gorai.004G027200, Gorai.010G250900, Gorai.011G222600, Gorai.010G163500,
Gorai.001G120600, Gorai.009G417300, Gorai.003G153600, Gorai.002G211500, Gorai.007G068000, Gorai.001G183400, Gorai.007G096900, Gorai.002G130600, Gorai.007G144500, Gorai.012G071700, Gorai.005G166600, Gorai.002G086200, Gorai.002G029000, Gorai.001G147200, Gorai.010G104500, Gorai.002G065200, Gorai.001G204200, Gorai.009G229900, Gorai.006G155600, Gorai.009G195700, Gorai.008G007400, Gorai.004G174900, Gorai.005G197800, Gorai.008G137400, Gorai.008G080100,
Gorai.006G212200, Gorai.002G149300, Gorai.013G049600, Gorai.007G041600, Gorai.006G089000, Gorai.008G252100, Gorai.N014800, Gorai.008G051200, Gorai.010G197900, Gorai.009G298100, Gorai.011G076500, Gorai.006G091100, Gorai.011G025900, Gorai.006G062600, Gorai.003G087700, Gorai.006G125500, Gorai.008G053700, Gorai.007G019800, Gorai.007G303900, Gorai.009G131400, Gorai.013G212700, Gorai.001G084900, Gorai.009G060200, Gorai.007G275900, Gorai.007G220300,
Gorai.001G019100, Gorai.006G125300, Gorai.004G107900, Gorai.002G106200, Gorai.011G173400, Gorai.012G115400, Gorai.004G206900, Gorai.008G268200, Gorai.009G047100, Gorai.013G077600, Gorai.008G112400, Gorai.002G109900, Gorai.013G036800, Gorai.006G158300, Gorai.011G242500, Gorai.006G138800, Gorai.007G263600, Gorai.009G268600, Gorai.001G210000, Gorai.005G145300, Gorai.007G141600, Gorai.011G048100, Gorai.013G094500, Gorai.001G085400, Gorai.007G113500,
Gorai.001G183000, Gorai.005G198800, Gorai.001G197100, Gorai.005G241800, Gorai.007G170700, Gorai.005G092300, Gorai.009G284900, Gorai.004G184900, Gorai.009G183200, Gorai.008G079100, Gorai.004G207200, Gorai.007G370300, Gorai.007G258500, Gorai.003G110600, Gorai.011G205400, Gorai.001G254000, Gorai.009G450200, Gorai.013G189400, Gorai.007G251700, Gorai.012G187400, Gorai.001G105300, Gorai.004G092200, Gorai.007G146100, Gorai.009G455500, Gorai.004G093400,
Gorai.007G239300, Gorai.008G223200, Gorai.013G109600, Gorai.005G155400, Gorai.006G139400, Gorai.005G217800, Gorai.010G033300, Gorai.006G069900, Gorai.001G035700, Gorai.009G032200, Gorai.012G010200, Gorai.008G022800, Gorai.009G110500, Gorai.007G227600, Gorai.009G037800, Gorai.003G017300, Gorai.006G257200, Gorai.002G189400, Gorai.010G077200, Gorai.006G249200, Gorai.002G039300, Gorai.005G020500, Gorai.001G048300, Gorai.008G297700, Gorai.006G153600,
Gorai.013G051300, Gorai.008G133200, Gorai.010G096000, Gorai.009G083700, Gorai.008G191200, Gorai.011G042800, Gorai.008G258400, Gorai.008G083100, Gorai.012G099200, Gorai.007G289000, Gorai.011G200000, Gorai.007G242100, Gorai.013G022400, Gorai.009G341600, Gorai.005G116100, Gorai.001G095000, Gorai.001G260400, Gorai.007G146500, Gorai.009G322600, Gorai.006G196100, Gorai.004G196000, Gorai.005G112100, Gorai.001G025200, Gorai.009G165200, Gorai.010G070500,
Gorai.004G205500, Gorai.004G152300, Gorai.006G115600, Gorai.004G247200, Gorai.006G093000, Gorai.004G237500, Gorai.008G152600, Gorai.011G122900, Gorai.009G134500, Gorai.011G083800, Gorai.004G216400, Gorai.007G364800, Gorai.005G027200, Gorai.002G186200, Gorai.002G214100, Gorai.005G123800, Gorai.013G118300, Gorai.008G024500, Gorai.004G168800, Gorai.007G065100, Gorai.008G103400, Gorai.009G231600, Gorai.003G035200, Gorai.001G162800, Gorai.009G093700,
Gorai.003G142700, Gorai.010G154400, Gorai.007G103100, Gorai.008G148200, Gorai.006G046400, Gorai.004G170600, Gorai.013G080700, Gorai.002G003000, Gorai.005G045700, Gorai.001G023700, Gorai.011G262000, Gorai.013G059900, Gorai.009G417600, Gorai.004G156300, Gorai.012G100700, Gorai.006G147500, Gorai.005G005200, Gorai.008G240900, Gorai.009G421600, Gorai.003G016900, Gorai.008G144600, Gorai.004G242600, Gorai.001G115800, Gorai.011G216200, Gorai.013G092300,
Gorai.004G013200, Gorai.002G256900, Gorai.008G289600, Gorai.011G119300, Gorai.006G078100, Gorai.004G260100, Gorai.007G367100, Gorai.011G100600, Gorai.011G063700, Gorai.009G227900, Gorai.003G111100, Gorai.006G049600, Gorai.004G033100, Gorai.008G160100, Gorai.001G178400, Gorai.004G072800, Gorai.004G188200, Gorai.001G120900, Gorai.009G349500, Gorai.008G094200, Gorai.003G103300, Gorai.010G150900, Gorai.011G257100, Gorai.008G178500, Gorai.008G240700,
Gorai.001G044500, Gorai.001G230900, Gorai.012G168900, Gorai.012G090100, Gorai.009G230500, Gorai.001G114700, Gorai.008G278300, Gorai.004G015400, Gorai.001G111100, Gorai.012G019100, Gorai.004G242400, Gorai.003G151700, Gorai.001G122100, Gorai.003G043400, Gorai.013G213900, Gorai.007G232900, Gorai.007G238100, Gorai.008G236600, Gorai.009G149900, Gorai.009G087000, Gorai.002G195000, Gorai.012G011900, Gorai.004G103800, Gorai.002G132600, Gorai.005G228900,
Gorai.012G164700, Gorai.007G253400, Gorai.006G166600, Gorai.001G234100, Gorai.003G047800, Gorai.003G100000, Gorai.001G253400, Gorai.006G121300, Gorai.004G110600, Gorai.013G134000, Gorai.005G187200, Gorai.006G043300, Gorai.004G113000, Gorai.007G247200, Gorai.004G147300, Gorai.004G216300, Gorai.007G247500, Gorai.009G085300, Gorai.013G031600, Gorai.002G113800, Gorai.003G172900, Gorai.004G057800, Gorai.007G090000, Gorai.005G078400, Gorai.003G116900,
Gorai.009G086900, Gorai.007G209000, Gorai.002G120400, Gorai.013G254600, Gorai.006G105400, Gorai.011G091600, Gorai.010G083200, Gorai.006G052600, Gorai.001G169600, Gorai.001G162100, Gorai.011G141600, Gorai.011G016800, Gorai.007G095400, Gorai.005G218200, Gorai.004G225100, Gorai.012G041900, Gorai.007G040200, Gorai.002G217500, Gorai.006G163700, Gorai.004G214500, Gorai.001G050400, Gorai.005G147500, Gorai.001G178000, Gorai.009G199800, Gorai.010G124800,
Gorai.007G198900, Gorai.008G259400, Gorai.001G174500, Gorai.004G087700, Gorai.013G203900, Gorai.002G194700, Gorai.011G274700, Gorai.009G306300, Gorai.004G120200, Gorai.013G048400, Gorai.007G059700, Gorai.012G102600, Gorai.002G136000, Gorai.007G133500, Gorai.008G020900, Gorai.001G037200, Gorai.005G098200, Gorai.011G087200, Gorai.009G106900, Gorai.003G121900, Gorai.007G024900, Gorai.005G070700, Gorai.010G052300, Gorai.005G071900, Gorai.004G238000,
Gorai.004G265500, Gorai.008G252200, Gorai.004G106700, Gorai.008G003300, Gorai.004G158700, Gorai.011G162200, Gorai.009G413800, Gorai.005G015000, Gorai.011G260500, Gorai.001G089400, Gorai.001G197300, Gorai.011G170800, Gorai.003G113400, Gorai.009G348100, Gorai.001G262200, Gorai.002G151500, Gorai.009G128000, Gorai.008G017700, Gorai.003G156500, Gorai.012G075800, Gorai.009G277700, Gorai.003G031300, Gorai.013G129800, Gorai.008G250900, Gorai.009G211100,
Gorai.011G071000, Gorai.012G155500, Gorai.001G182200, Gorai.011G132300, Gorai.008G120800, Gorai.009G042200, Gorai.004G053300, Gorai.011G087700, Gorai.007G137700, Gorai.013G104200, Gorai.005G219300, Gorai.006G110000, Gorai.003G067200, Gorai.006G082700, Gorai.013G144800, Gorai.009G124200, Gorai.011G161000, Gorai.007G003700, Gorai.011G012000, Gorai.009G022200, Gorai.011G246400, Gorai.007G378700, Gorai.008G119300, Gorai.010G179600, Gorai.009G024500,
Gorai.009G054900, Gorai.011G048000, Gorai.008G120400, Gorai.006G155100, Gorai.011G188400, Gorai.002G045600, Gorai.007G131300, Gorai.001G167800, Gorai.013G118900, Gorai.003G049300, Gorai.007G268700, Gorai.005G081900, Gorai.002G101500, Gorai.006G083300, Gorai.007G032600, Gorai.001G258700, Gorai.009G246300, Gorai.003G001200, Gorai.009G167000, Gorai.010G047700, Gorai.009G375700, Gorai.011G033400, Gorai.007G111000, Gorai.007G365900, Gorai.001G067200,
Gorai.006G125100, Gorai.006G204700, Gorai.003G032000, Gorai.001G034900, Gorai.003G071800, Gorai.008G228000, Gorai.005G143500, Gorai.003G179000, Gorai.005G095000, Gorai.012G101000, Gorai.003G175300, Gorai.006G111600, Gorai.002G035600, Gorai.003G048900, Gorai.010G249400, Gorai.009G060600, Gorai.012G161300, Gorai.011G280600, Gorai.009G042300, Gorai.008G151100, Gorai.002G011800, Gorai.001G276600, Gorai.009G350400, Gorai.013G143800, Gorai.007G339200,
Gorai.012G103800, Gorai.001G159500, Gorai.004G270600, Gorai.007G013900, Gorai.013G258300, Gorai.010G136800, Gorai.004G030300, Gorai.010G161300, Gorai.N020000, Gorai.011G182400, Gorai.011G171000, Gorai.006G233100, Gorai.009G366200, Gorai.005G076600, Gorai.001G251000, Gorai.013G214700, Gorai.009G219700, Gorai.005G251300, Gorai.002G013300, Gorai.003G098500, Gorai.003G158800, Gorai.011G139400, Gorai.001G010900, Gorai.009G112400, Gorai.009G127800,
Gorai.008G269800, Gorai.008G082600, Gorai.012G110700, Gorai.013G202900, Gorai.006G183100, Gorai.013G144200, Gorai.007G091900, Gorai.005G103900, Gorai.008G079800, Gorai.007G044900, Gorai.009G428600, Gorai.004G160700, Gorai.003G082600, Gorai.009G308800, Gorai.007G154200, Gorai.009G142500, Gorai.010G249200, Gorai.010G121500, Gorai.001G054400, Gorai.009G125400, Gorai.002G160700, Gorai.005G265000, Gorai.008G064900, Gorai.009G405400, Gorai.012G072200,
Gorai.006G164400, Gorai.010G037300, Gorai.007G377500, Gorai.011G153700, Gorai.010G094700, Gorai.007G251900, Gorai.007G247300, Gorai.006G047000, Gorai.007G202900, Gorai.001G170700, Gorai.006G196300, Gorai.008G262500, Gorai.001G093600, Gorai.009G024700, Gorai.006G149900, Gorai.013G189300, Gorai.005G132200, Gorai.007G357100, Gorai.012G098500, Gorai.008G176800, Gorai.007G033900, Gorai.009G409200, Gorai.013G078200, Gorai.010G111500, Gorai.006G040200,
Gorai.005G132100, Gorai.005G222000, Gorai.002G119400, Gorai.007G199000, Gorai.013G244600, Gorai.009G198300, Gorai.008G221900, Gorai.006G233200, Gorai.011G194800, Gorai.013G159900, Gorai.004G265000, Gorai.012G100300, Gorai.003G119000, Gorai.007G148500, Gorai.008G129500, Gorai.001G011400, Gorai.007G151000, Gorai.009G043300, Gorai.011G035200, Gorai.010G103000, Gorai.009G220100, Gorai.012G080600, Gorai.009G361200, Gorai.010G048200, Gorai.001G135300,
Gorai.005G219400, Gorai.006G040600, Gorai.009G236400, Gorai.005G196600, Gorai.005G078200, Gorai.010G204900, Gorai.008G070700, Gorai.013G159000, Gorai.009G285400, Gorai.012G105100, Gorai.012G085600, Gorai.012G015400, Gorai.012G124800, Gorai.005G267800, Gorai.006G142700, Gorai.002G225800, Gorai.002G011000, Gorai.009G179300, Gorai.013G110500, Gorai.009G306900, Gorai.005G096600, Gorai.010G111000, Gorai.010G096200, Gorai.007G346100, Gorai.009G248300,
Gorai.009G088800, Gorai.001G274700, Gorai.003G098300, Gorai.009G043900, Gorai.001G240000, Gorai.008G220800, Gorai.010G086200, Gorai.004G202900, Gorai.013G161300, Gorai.009G348800, Gorai.009G072200, Gorai.009G397000, Gorai.007G244500, Gorai.001G113400, Gorai.010G081400, Gorai.009G167500, Gorai.012G048900, Gorai.002G220500, Gorai.008G173800, Gorai.011G292600, Gorai.007G180600, Gorai.009G226800, Gorai.013G154400, Gorai.005G133800, Gorai.003G162800,
Gorai.002G015100, Gorai.007G293200, Gorai.001G056500, Gorai.002G105200, Gorai.007G306800, Gorai.008G248900, Gorai.013G173700, Gorai.006G009300, Gorai.002G166400, Gorai.013G179500, Gorai.006G080700, Gorai.007G046000, Gorai.008G013800, Gorai.004G136900, Gorai.006G207500, Gorai.007G359400, Gorai.008G135000, Gorai.007G249400, Gorai.011G174200, Gorai.005G130000, Gorai.011G189400, Gorai.002G230600, Gorai.006G002300, Gorai.007G292800, Gorai.004G106800,
Gorai.013G033600, Gorai.002G142400, Gorai.013G205700, Gorai.011G179100, Gorai.005G072300, Gorai.006G092700, Gorai.009G032100, Gorai.002G122800, Gorai.013G051200, Gorai.011G018000, Gorai.007G302200, Gorai.004G245400, Gorai.003G058500, Gorai.007G366100, Gorai.007G129700, Gorai.010G228700, Gorai.008G040400, Gorai.008G142900, Gorai.013G182300, Gorai.004G154600, Gorai.004G286800, Gorai.010G184200, Gorai.007G151800, Gorai.004G233000, Gorai.012G094800,
Gorai.003G127300, Gorai.005G107700, Gorai.009G369100, Gorai.008G109300, Gorai.008G111100, Gorai.009G321000, Gorai.004G227700, Gorai.004G069800, Gorai.012G020700, Gorai.013G065300, Gorai.011G028300, Gorai.009G294400, Gorai.003G159300, Gorai.002G068200, Gorai.011G172100, Gorai.012G153300, Gorai.009G210000, Gorai.007G288600, Gorai.006G153300, Gorai.004G063900, Gorai.009G215100, Gorai.002G049600, Gorai.009G051000, Gorai.007G150400, Gorai.010G246400,
Gorai.N023500, Gorai.007G009200, Gorai.009G025900, Gorai.013G169700, Gorai.004G254500, Gorai.002G091300, Gorai.004G165300, Gorai.009G004400, Gorai.011G020700, Gorai.007G074000, Gorai.007G203400, Gorai.001G001800, Gorai.009G053100, Gorai.008G152300, Gorai.012G083100, Gorai.011G233100, Gorai.008G101300, Gorai.001G172100, Gorai.009G110300, Gorai.003G037800, Gorai.006G258700, Gorai.010G043500, Gorai.010G142200, Gorai.003G118800, Gorai.001G014100,
Gorai.012G061500, Gorai.002G022600, Gorai.013G138100, Gorai.009G401000, Gorai.007G062500, Gorai.003G077800, Gorai.007G260200, Gorai.008G191600, Gorai.008G224200, Gorai.001G035200, Gorai.007G137200, Gorai.004G166000, Gorai.012G153800, Gorai.003G098700, Gorai.003G144100, Gorai.009G433900, Gorai.004G124900, Gorai.007G202500, Gorai.009G016000, Gorai.004G187800, Gorai.001G160900, Gorai.004G077200, Gorai.005G240300, Gorai.009G117700, Gorai.001G151000,
Gorai.009G406200, Gorai.009G223800, Gorai.012G103600, Gorai.011G081000, Gorai.008G003800, Gorai.004G103900, Gorai.013G045300, Gorai.004G128200, Gorai.005G207800, Gorai.011G268200, Gorai.002G112000, Gorai.004G143500, Gorai.011G136100, Gorai.013G022100, Gorai.013G242900, Gorai.007G082000, Gorai.013G228300, Gorai.002G158400, Gorai.007G166100, Gorai.006G058000, Gorai.004G119600, Gorai.008G164700, Gorai.003G066700, Gorai.012G090300, Gorai.002G017400,
Gorai.009G405700, Gorai.011G091500, Gorai.012G169100, Gorai.006G044000, Gorai.011G133000, Gorai.002G170200, Gorai.002G153200, Gorai.002G100800, Gorai.010G241800, Gorai.008G286400, Gorai.006G054800, Gorai.006G266300, Gorai.011G126900, Gorai.013G144000, Gorai.007G068600, Gorai.010G099500, Gorai.007G167400, Gorai.005G087300, Gorai.010G185400, Gorai.010G201900, Gorai.005G108500, Gorai.008G242700, Gorai.006G174900, Gorai.012G064600, Gorai.002G171100,
Gorai.013G223400, Gorai.004G027300, Gorai.005G017000, Gorai.011G142200, Gorai.007G085400, Gorai.004G129500, Gorai.013G078800, Gorai.006G080300, Gorai.010G201600, Gorai.007G221600, Gorai.009G218500, Gorai.004G188900, Gorai.009G028900, Gorai.011G185600, Gorai.005G143400, Gorai.012G109000, Gorai.009G351900, Gorai.009G028000, Gorai.006G158400, Gorai.003G112800, Gorai.010G124300, Gorai.009G064500, Gorai.008G245600, Gorai.008G160000, Gorai.009G447400,
Gorai.005G020700, Gorai.013G152800, Gorai.002G057600, Gorai.011G050800, Gorai.001G222600, Gorai.004G286500, Gorai.004G081000, Gorai.001G131500, Gorai.008G006400, Gorai.005G156400, Gorai.011G288600, Gorai.011G201900, Gorai.004G053900, Gorai.009G229400, Gorai.007G136300, Gorai.002G008700, Gorai.004G034600, Gorai.009G238600, Gorai.004G092700, Gorai.006G148100, Gorai.007G187900, Gorai.013G142900, Gorai.005G017100, Gorai.004G267700, Gorai.013G023200,
Gorai.010G213400, Gorai.010G235900, Gorai.009G215600, Gorai.003G182900, Gorai.004G109300, Gorai.010G148600, Gorai.002G219000, Gorai.004G094200, Gorai.006G070500, Gorai.012G003000, Gorai.003G126700, Gorai.010G100800, Gorai.007G374200, Gorai.013G076700, Gorai.001G086200, Gorai.007G139400, Gorai.012G118100, Gorai.010G215800, Gorai.006G102700, Gorai.006G274500, Gorai.002G053300, Gorai.005G140700, Gorai.007G339700, Gorai.005G159200, Gorai.009G450100,
Gorai.010G086300, Gorai.002G151700, Gorai.006G178800, Gorai.004G075700, Gorai.010G214700, Gorai.001G223400, Gorai.013G235100, Gorai.004G053700, Gorai.003G060900, Gorai.001G114300, Gorai.007G147600, Gorai.007G324100, Gorai.007G043900, Gorai.004G157000, Gorai.004G115300, Gorai.001G158700, Gorai.006G002000, Gorai.005G002000, Gorai.008G236900, Gorai.001G023600, Gorai.009G082900, Gorai.007G079000, Gorai.008G227400, Gorai.002G137400, Gorai.004G218300,
Gorai.008G186200, Gorai.013G165800, Gorai.002G073800, Gorai.013G270900, Gorai.009G172000, Gorai.009G165900, Gorai.007G092400, Gorai.008G088400, Gorai.005G248400, Gorai.007G220200, Gorai.011G248200, Gorai.001G010000, Gorai.007G293500, Gorai.006G071700, Gorai.002G035700, Gorai.002G086500, Gorai.001G061600, Gorai.001G024100, Gorai.007G336400, Gorai.008G132300, Gorai.001G186500, Gorai.010G103400, Gorai.009G090900, Gorai.001G009500, Gorai.013G130100,
Gorai.009G285600, Gorai.007G122300, Gorai.011G113600, Gorai.011G080400, Gorai.012G167700, Gorai.001G137900, Gorai.008G177600, Gorai.005G080200, Gorai.009G107500, Gorai.009G074000, Gorai.009G395300, Gorai.009G278500, Gorai.010G183100, Gorai.005G237300, Gorai.006G190400, Gorai.013G193900, Gorai.013G163600, Gorai.001G010800, Gorai.001G185100, Gorai.009G054600, Gorai.001G266300, Gorai.010G097100, Gorai.006G102300, Gorai.008G143000, Gorai.012G033800,
Gorai.011G150300, Gorai.002G219300, Gorai.008G028800, Gorai.004G061400, Gorai.009G203100, Gorai.008G263800, Gorai.011G261700, Gorai.008G029100, Gorai.010G140700, Gorai.002G176500, Gorai.N012100, Gorai.013G213600, Gorai.005G165200, Gorai.012G075100, Gorai.005G072200, Gorai.010G098900, Gorai.010G078700, Gorai.001G240700, Gorai.007G313800, Gorai.010G036100, Gorai.001G112600, Gorai.001G082500, Gorai.013G151000, Gorai.007G121500, Gorai.004G088800,
Gorai.009G443000, Gorai.011G160100, Gorai.009G224900, Gorai.009G393700, Gorai.013G214000, Gorai.001G164200, Gorai.007G366500, Gorai.010G131700, Gorai.002G099600, Gorai.008G153800, Gorai.001G275300, Gorai.009G366700, Gorai.004G182500, Gorai.005G042800, Gorai.002G242600, Gorai.007G115200, Gorai.008G183500, Gorai.010G091700, Gorai.004G239200, Gorai.010G076100, Gorai.009G221700, Gorai.001G174700, Gorai.011G209800, Gorai.007G287800, Gorai.012G153700,
Gorai.004G073900, Gorai.006G029100, Gorai.008G107900, Gorai.006G150500, Gorai.012G025200, Gorai.002G157200, Gorai.011G131400, Gorai.005G227600, Gorai.003G030900, Gorai.007G166400, Gorai.013G167100, Gorai.005G068100, Gorai.001G168800, Gorai.001G065200, Gorai.004G086600, Gorai.005G098000, Gorai.007G097000, Gorai.001G194800, Gorai.006G241800, Gorai.012G181000, Gorai.010G070900, Gorai.009G239200, Gorai.011G113500, Gorai.004G164600, Gorai.003G143900,
Gorai.011G116300, Gorai.004G070200, Gorai.005G108400, Gorai.004G155700, Gorai.009G344000, Gorai.009G079400, Gorai.006G061300, Gorai.009G110000, Gorai.007G230100, Gorai.006G103800, Gorai.009G303000, Gorai.004G158100, Gorai.005G001900, Gorai.009G354100, Gorai.003G156700, Gorai.008G270600, Gorai.004G053500, Gorai.005G130600, Gorai.001G244600, Gorai.001G054600, Gorai.013G132300, Gorai.007G036800, Gorai.012G058500, Gorai.002G156300, Gorai.011G074400,
Gorai.013G119400, Gorai.004G099300, Gorai.001G229900, Gorai.007G352400, Gorai.004G139600, Gorai.013G099300, Gorai.002G141100, Gorai.009G152700, Gorai.001G012900, Gorai.004G182600, Gorai.009G434600, Gorai.002G087600, Gorai.008G011700, Gorai.010G041000, Gorai.003G131100, Gorai.001G040400, Gorai.004G167000, Gorai.011G062100, Gorai.001G117500, Gorai.004G099000, Gorai.002G140800, Gorai.009G136700, Gorai.008G079900, Gorai.002G163100, Gorai.011G178900,
Gorai.003G043500, Gorai.006G070000, Gorai.003G063900, Gorai.004G285100, Gorai.006G140700, Gorai.008G248800, Gorai.007G129600, Gorai.013G215800, Gorai.013G203600, Gorai.009G288200, Gorai.010G178200, Gorai.010G164000, Gorai.009G108300, Gorai.013G151900, Gorai.001G191500, Gorai.009G406700, Gorai.003G061800, Gorai.009G181100, Gorai.011G177000, Gorai.011G025500, Gorai.006G185600, Gorai.001G056700, Gorai.011G016600, Gorai.007G157900, Gorai.001G250000,
Gorai.010G170700, Gorai.006G144200, Gorai.004G194800, Gorai.011G169200, Gorai.002G072300, Gorai.013G194900, Gorai.006G031400, Gorai.013G002300, Gorai.010G133400, Gorai.009G033500, Gorai.009G232100, Gorai.006G165700, Gorai.007G113000, Gorai.012G138400, Gorai.010G160100, Gorai.009G251400, Gorai.008G155500, Gorai.005G242800, Gorai.007G306400, Gorai.006G261800, Gorai.001G025400, Gorai.005G102400, Gorai.009G294100, Gorai.002G119600, Gorai.009G144500,
Gorai.008G239800, Gorai.001G076700, Gorai.013G019700, Gorai.012G149300, Gorai.010G252600, Gorai.011G032500, Gorai.011G049500, Gorai.008G236800, Gorai.006G010700, Gorai.007G053800, Gorai.009G045400, Gorai.001G225500, Gorai.013G201600, Gorai.001G062400, Gorai.007G240600, Gorai.008G028400, Gorai.008G294600, Gorai.009G039500, Gorai.005G111600, Gorai.003G054600, Gorai.003G056000, Gorai.009G227600, Gorai.004G065600, Gorai.002G210500, Gorai.004G012100,
Gorai.011G124100, Gorai.009G243000, Gorai.008G074200, Gorai.004G255600, Gorai.007G092300, Gorai.001G233500, Gorai.008G004400, Gorai.009G216000, Gorai.008G295600, Gorai.001G166800, Gorai.005G034200, Gorai.007G094200, Gorai.009G216200, Gorai.013G160400, Gorai.006G072900, Gorai.011G069900, Gorai.005G215600, Gorai.009G123000, Gorai.009G302400, Gorai.003G102200, Gorai.009G221500, Gorai.004G041800, Gorai.011G052700, Gorai.010G045300, Gorai.005G184600,
Gorai.004G081500, Gorai.009G409500, Gorai.001G157100, Gorai.001G004900, Gorai.003G138400, Gorai.006G069300, Gorai.007G141500, Gorai.009G393100, Gorai.012G083700, Gorai.008G088000, Gorai.013G097300, Gorai.008G298400, Gorai.010G067000, Gorai.008G238800, Gorai.013G031800, Gorai.002G267900, Gorai.013G232900, Gorai.007G104100, Gorai.002G211200, Gorai.004G180400, Gorai.011G074600, Gorai.004G022900, Gorai.007G132700, Gorai.006G056400, Gorai.007G054700,
Gorai.008G187600, Gorai.010G194500, Gorai.011G183700, Gorai.007G216300, Gorai.006G037400, Gorai.009G214800, Gorai.001G093100, Gorai.009G102600, Gorai.009G181600, Gorai.007G029100, Gorai.010G030300, Gorai.006G250500, Gorai.004G021000, Gorai.013G126000, Gorai.009G422900, Gorai.004G165900, Gorai.009G288500, Gorai.009G150800, Gorai.004G204600, Gorai.001G166600, Gorai.002G095100, Gorai.006G250600, Gorai.009G232300, Gorai.009G339000, Gorai.009G326800,
Gorai.004G083100, Gorai.009G172300, Gorai.003G065300, Gorai.001G263600, Gorai.007G129100, Gorai.006G163100, Gorai.010G132000, Gorai.004G162200, Gorai.013G236000, Gorai.011G001000, Gorai.008G028900, Gorai.008G035000, Gorai.004G122300, Gorai.004G254400, Gorai.011G093600, Gorai.009G183500, Gorai.006G252000, Gorai.007G160800, Gorai.011G091000, Gorai.007G098600, Gorai.013G084300, Gorai.007G158900, Gorai.013G176700, Gorai.009G204300, Gorai.010G040400,
Gorai.008G193000, Gorai.002G146100, Gorai.013G157500, Gorai.008G104600, Gorai.007G196800, Gorai.009G252500, Gorai.013G066800, Gorai.002G233000, Gorai.012G104400, Gorai.013G127900, Gorai.008G086900, Gorai.007G341500, Gorai.012G141800, Gorai.004G120700, Gorai.009G348300, Gorai.007G227500, Gorai.001G131300, Gorai.007G195300, Gorai.008G299000, Gorai.009G254800, Gorai.009G196300, Gorai.011G165400, Gorai.007G221700, Gorai.004G087600, Gorai.003G163900,
Gorai.006G034300, Gorai.007G139100, Gorai.002G244500, Gorai.008G291100, Gorai.009G334000, Gorai.012G179100, Gorai.004G039200, Gorai.010G151400, Gorai.001G128000, Gorai.003G038300, Gorai.010G076700, Gorai.005G000800, Gorai.013G206800, Gorai.009G434800, Gorai.006G069400, Gorai.013G222300, Gorai.004G180000, Gorai.002G215300, Gorai.009G417900, Gorai.003G109600, Gorai.006G141100, Gorai.012G001000, Gorai.007G030100, Gorai.010G018200, Gorai.004G169000,
Gorai.004G167800, Gorai.008G297800, Gorai.009G307500, Gorai.010G050200, Gorai.007G168100, Gorai.008G182300, Gorai.008G269600, Gorai.009G264300, Gorai.006G105200, Gorai.009G175900, Gorai.002G195600, Gorai.009G098800, Gorai.001G024900, Gorai.011G180600, Gorai.009G094900, Gorai.011G253100, Gorai.001G171300, Gorai.007G152500, Gorai.007G279900, Gorai.009G114800, Gorai.004G193600, Gorai.001G250900, Gorai.010G074100, Gorai.010G136900, Gorai.010G096100,
Gorai.010G248100, Gorai.009G427400, Gorai.005G175300, Gorai.008G062900, Gorai.005G233700, Gorai.012G026300, Gorai.011G199500, Gorai.005G229500, Gorai.005G061300, Gorai.001G162000, Gorai.009G403200, Gorai.011G230700, Gorai.006G185300, Gorai.009G214100, Gorai.001G262500, Gorai.001G150000, Gorai.009G252600, Gorai.005G121300, Gorai.009G100400, Gorai.010G040600, Gorai.003G109300, Gorai.010G051100, Gorai.007G366200, Gorai.010G101000, Gorai.002G239900,
Gorai.007G298900, Gorai.008G124100, Gorai.011G239900, Gorai.009G278000, Gorai.003G146400, Gorai.011G281000, Gorai.003G130500, Gorai.011G228300, Gorai.001G272900, Gorai.005G191300, Gorai.003G004000, Gorai.009G270200, Gorai.013G079900, Gorai.005G104100, Gorai.009G200700, Gorai.001G138500, Gorai.009G113000, Gorai.006G253500, Gorai.006G102200, Gorai.002G053500, Gorai.011G101600, Gorai.004G188100, Gorai.007G364700, Gorai.002G227000, Gorai.012G014600,
Gorai.013G207700, Gorai.006G247100, Gorai.003G171300, Gorai.008G265100, Gorai.013G123800, Gorai.001G255400, Gorai.006G058500, Gorai.004G007200, Gorai.012G063300, Gorai.004G201900, Gorai.001G268500, Gorai.004G125600, Gorai.004G018000, Gorai.007G305800, Gorai.010G066000, Gorai.009G057100, Gorai.010G094200, Gorai.008G086400, Gorai.002G196100, Gorai.001G276800, Gorai.012G171500, Gorai.003G038900, Gorai.008G216800, Gorai.004G122200, Gorai.007G080400,
Gorai.013G076300, Gorai.006G026000, Gorai.006G199600, Gorai.007G335200, Gorai.004G217100, Gorai.007G313100, Gorai.013G092200, Gorai.010G043300, Gorai.003G116800, Gorai.004G092600, Gorai.009G083300, Gorai.012G041400, Gorai.008G121200, Gorai.009G365700, Gorai.009G127900, Gorai.013G213700, Gorai.007G112100, Gorai.008G050900, Gorai.003G077500, Gorai.008G239000, Gorai.005G093200, Gorai.009G065900, Gorai.004G246800, Gorai.009G242600, Gorai.008G200000,
Gorai.013G074000, Gorai.013G068200, Gorai.005G023600, Gorai.004G146400, Gorai.008G032600, Gorai.007G230700, Gorai.012G021800, Gorai.011G016500, Gorai.004G291500, Gorai.012G107500, Gorai.008G165400, Gorai.008G076500, Gorai.006G243000, Gorai.012G047500, Gorai.007G122000, Gorai.004G256200, Gorai.013G079500, Gorai.002G042400, Gorai.006G179200, Gorai.012G179500, Gorai.013G229200, Gorai.010G136500, Gorai.011G114200, Gorai.008G044600, Gorai.009G450600,
Gorai.011G095400, Gorai.011G129000, Gorai.006G175500, Gorai.006G161400, Gorai.009G310900, Gorai.008G154100, Gorai.009G336800, Gorai.001G145500, Gorai.001G100000, Gorai.007G219500, Gorai.008G223300, Gorai.010G022100, Gorai.006G171200, Gorai.008G252300, Gorai.009G417800, Gorai.009G251600, Gorai.010G031300, Gorai.009G170700, Gorai.009G160600, Gorai.013G111800, Gorai.009G402500, Gorai.007G243300, Gorai.001G240300, Gorai.004G029800, Gorai.005G113400,
Gorai.007G248900, Gorai.008G169000, Gorai.009G169300, Gorai.003G148200, Gorai.009G273200, Gorai.008G000300, Gorai.001G056300, Gorai.010G045600, Gorai.007G322000, Gorai.009G238900, Gorai.007G000500, Gorai.009G111900, Gorai.006G068000, Gorai.010G030900, Gorai.007G303300, Gorai.007G259700, Gorai.002G059900, Gorai.002G155000, Gorai.008G126600, Gorai.013G033200, Gorai.013G223300, Gorai.009G158300, Gorai.013G022800, Gorai.N005300, Gorai.002G057900,
Gorai.010G095500, Gorai.006G190900, Gorai.011G139300, Gorai.008G128900, Gorai.007G163400, Gorai.013G156300, Gorai.007G344500, Gorai.007G086700, Gorai.010G127200, Gorai.001G133900, Gorai.001G028100, Gorai.008G147000, Gorai.005G178000, Gorai.004G201600, Gorai.007G091400, Gorai.006G021200, Gorai.009G192800, Gorai.012G003400, Gorai.003G049900, Gorai.011G132900, Gorai.013G144100, Gorai.012G005300, Gorai.007G321700, Gorai.004G129200, Gorai.004G246700,
Gorai.011G060200, Gorai.006G232900, Gorai.010G247300, Gorai.011G161100, Gorai.009G037100, Gorai.012G023400, Gorai.004G275000, Gorai.002G093800, Gorai.006G003000, Gorai.002G218400, Gorai.005G184100, Gorai.011G190800, Gorai.010G233600, Gorai.001G118900, Gorai.007G158100, Gorai.006G224600, Gorai.008G271100, Gorai.007G206100, Gorai.008G216700, Gorai.011G125800, Gorai.006G015000, Gorai.013G042300, Gorai.N027900, Gorai.004G097500, Gorai.004G022800,
Gorai.008G147400, Gorai.009G042700, Gorai.010G072000, Gorai.010G150800, Gorai.001G171700, Gorai.002G020800, Gorai.009G224400

Regulon: Gorai.012G048500 targets
